allantoin degradation to ureidoglycolate II (ammonia producing)

Organism: Tarenaya hassleriana
Source: SpiderflowerCyc enzyme list, placed on PMN pathways by enzyme name (computationally predicted pathway/genome database)

Reactions in order:
1. (S)-(+)-allantoin [out] + H+ [out] => (S)-(+)-allantoin [in] + H+ [in] (TRANS-RXN0-444; location: inner membrane (sensu Gram-negative Bacteria))
   no enzyme is linked to this step in the database
2. (S)-(+)-allantoin + H2O => H+ + allantoate (EC 3.5.2.5; ALLANTOINASE-RXN)
   enzyme: allantoinase, encoded by LOC104812854, LOC104806286
3. 2 H+ + allantoate + H2O => (S)-ureidoglycine + ammonium + CO2 (EC 3.5.3.9; ALLANTOATE-DEIMINASE-RXN)
   enzyme: allantoate amidohydrolase, encoded by LOC104811816
4. (S)-ureidoglycine + H2O => (S)-ureidoglycolate + ammonium (EC 3.5.3.26; URUR-RXN)
   enzyme: (S)-ureidoglycine aminohydrolase, encoded by LOC104807929

Genes (4): LOC104812854, LOC104806286, LOC104811816, LOC104807929

Identifier: PWY-5698
Pathway class: Allantoin Degradation
Part of: allantoin degradation to glyoxylate II
Evidence in the reference record: experimental

Summary (from the reference record of this pathway):
Many organisms that degrade (S)-(+)-allantoin do so with the concomitant production of ammonia. There are two steps in which ammonia can form during allantoin degradation, and the first of them is the conversion of allantoate to (S)-ureidoglycolate by the enzyme allantoate amidohydrolase, which occurs via the intermediate a (-)-ureidoglycine. Other organisms can perform this conversion in a single step with production of urea (see allantoin degradation to ureidoglycolate I (urea producing)).
